Organism: Solanum tuberosum
Source: MapMan bin assignment (PLAZA 5.0)

Genes assigned to this bin (2):
- LOC102583123 (2-Cys peroxiredoxin BAS1, chloroplastic)
- LOC102583732 (2-Cys peroxiredoxin BAS1, chloroplastic)

MapMan bin: Redox homeostasis > thiol-based redox regulation > peroxiredoxin activities > typical 2-Cys peroxiredoxin (2-CysPrx)
Identifier: 10.4.2.1
Parent bin: Redox homeostasis > thiol-based redox regulation > peroxiredoxin activities
